LILRB5: predicted functional interactions
Reactome functional interaction network. Organism: Homo sapiens.

- LILRB5 has a predicted functional interaction (classifier score) with CD209 (0.93).